Biosynthesis of type II polyketide products in Halobacillus ihumii
Subsystem of 2686092.3 (emmamglass/ProbioticsAndWomensHealth), a genome-scale metabolic model of Halobacillus ihumii. It holds 3 reactions and 2 genes.
The model file names no subsystems; reactions are grouped by the subsystem or pathway that their identifiers have in BiGG, VMH, KEGG or MetaCyc, so a group may be only a fragment of its pathway.
The model names genes by KEGG entries, such as stre:GZL_08371. These are probably homologs, not this organism's own genes.

- (S)-Hemiketal → (S)-4-(3'-acetyl-5'-hydroxy-4'-oxo-1',4'-dihydronapthalen-2'-yl)-3-hydroxybutanoate in the cytosol. R09307, encoded by stre:GZL_08371.
- (S)-Hemiketal → (S)-DNPA + H2O in the cytosol. R09308 (EC 4.2.1.-), encoded by stre:GZL_08371.
- (S)-DNPA + 2 H+ ⇌ 5-Deoxodihydrokalafungin in the cytosol. rxn04527, encoded by sdv:BN159_2506.

Genes: stre:GZL_08371, sdv:BN159_2506